Pantothenate and CoA biosynthesis - Candidatus Nanopelagicus abundans
KEGG pathway nab00770
Organism: Candidatus Nanopelagicus abundans (Prokaryotes > Bacteria > Actinomycetota > Nanopelagicus)
Genes are placed on KEGG's reference pathway by orthology. The organism may not use every step.
Only part of this genome's gene assignments is listed here.
Class: Metabolism > Metabolism of cofactors and vitamins

## Coenzyme A biosynthesis, pantothenate => CoA (module M00120, complete in this genome)
(1) Pantothenate => D-4'-Phosphopantothenate. Reaction R03018.
(2) D-4'-Phosphopantothenate => (R)-4'-Phosphopantothenoyl-L-cysteine. CTP + D-4'-Phosphopantothenate + L-Cysteine <=> CMP + Diphosphate + (R)-4'-Phosphopantothenoyl-L-cysteine (R04231, EC 6.3.2.5). Catalysed by phosphopantothenoylcysteine decarboxylase / phosphopantothenate---cysteine ligase: B1sIIB91_02865.
(3) (R)-4'-Phosphopantothenoyl-L-cysteine => Pantetheine 4'-phosphate. (R)-4'-Phosphopantothenoyl-L-cysteine <=> Pantetheine 4'-phosphate + CO2 (R03269, EC 4.1.1.36). Catalysed by phosphopantothenoylcysteine decarboxylase / phosphopantothenate---cysteine ligase: B1sIIB91_02865.
(4) Pantetheine 4'-phosphate <=> Dephospho-CoA. ATP + Pantetheine 4'-phosphate <=> Diphosphate + Dephospho-CoA (R03035, EC 2.7.7.3). Catalysed by pantetheine-phosphate adenylyltransferase: B1sIIB91_03775.
(5) Dephospho-CoA => CoA. Reaction R00130.

## Modules complete in this genome
Coenzyme A biosynthesis, pantothenate => CoA (M00120)
